Protein lipoylation via endogenous pathway in Paenibacillus antarcticus

Class: Protein modification. Proteins placed by automatic annotation (unreviewed entries).

Sub-pathway: protein N(6)-(lipoyl)lysine from octanoyl-[acyl-carrier-protein]
Step 1 of 2: lipoyl(octanoyl) transferase (EC 2.3.1.181). Genes: lipB (PBAT_10040, A0A168P3Y4)
  octanoyl-[ACP] + L-lysyl-[protein] = N(6)-octanoyl-L-lysyl-[protein] + holo-[ACP] + H(+) [RHEA:17665]
